Organism: Methanocaldococcus jannaschii DSM 2661, genome GCF_000091665.1 (Euryarchaeota); 3 of 10 orthologous groups of one pathway present.

- ThrA, Homoserine dehydrogenase (COG0460; EC 1.1.1.3): MJ_RS08535 (WP_010871127.1, 336 aa)
- MetE, Methionine synthase II (cobalamin-independent) (COG0620; EC 2.1.1.14): MJ_RS07875 (WP_064496838.1, 308 aa)
- MetK2, Archaeal S-adenosylmethionine synthetase (COG1812; EC 2.5.1.6): MJ_RS06460 (WP_010870720.1, 406 aa)
Not found in this genome: MetA (COG1897), MetC (COG0626), MET2 (COG2021), MET17 (COG2873), MetH1 (COG0646), MetH2 (COG1410), MetK (COG0192)

Pathway or system: Methionine biosynthesis.
